Organism: Brevibacterium aurantiacum. Proteins placed by automatic annotation (unreviewed entries).

Other members. Genes: lspA (BAUR9175_00244, A0A2H1IY52), lspA (FO013_17115, A0A556C834)

Pathway: lipoprotein biosynthesis (signal peptide cleavage) (protein modification) in Brevibacterium aurantiacum.
